A KEGG organism pathway
Organism: Sorex araneus (European shrew) (Eukaryotes > Animals > Mammals > Eulipotyphla)
Projected from a reference pathway through KEGG orthologs, so not all of it need apply to this organism.

Interactions and regulation (reference wiring, genes placed by orthology)
  Key: -> activation, -| inhibition, => induced expression, =| repressed expression, --- binding, -+- dissociation, ..> indirect effect, -/- lost interaction, ... state change.
  APAF1 -> CASP9
  CASP9 -> CASP3
  101552446 [CASP1] -> BID
  TARDBP -| NDUFV1 group (NDUFV1, NDUFV2, NDUFV3, NDUFA2, NDUFA3, COXFA4, NDUFA5, NDUFA6, NDUFA7, NDUFA8, NDUFA9, NDUFA10, NDUFAB1, NDUFA11, NDUFA12, NDUFA13, NDUFB1, NDUFB2, NDUFB3, NDUFB4, NDUFB5, NDUFB6, NDUFB7, NDUFB8, NDUFB9, NDUFB10, NDUFB11, NDUFS1, NDUFS2, NDUFS3, NDUFS4, NDUFS5, NDUFS6, NDUFS7, NDUFS8, NDUFC1, NDUFC2, 101554385 [NDUFA5], 105943548 [NDUFA6], 101537479 [NDUFB5], 101541168 [NDUFS6])
  BCL2L1/101542397 [BCL2L1] -/- 101538879 [CYC] group (101538879 [CYC], 101543860 [CYC], 101549686 [CYC], 101558408 [CYC])
  101538879 [CYC] group -> CASP9
  BAX -> 101538879 [CYC] group (indirect effect)
  BAD -> 101538879 [CYC] group (indirect effect)
  BCL2 --- SOD1
  SOD1 -> Superoxide/Hydrogen peroxide/Peroxynitrite
  SOD1 -| BCL2; TOMM40/TOMM40L; VDAC1
  SOD1 -| SDHA group (SDHA, SDHB, SDHC, SDHD); 101537037 [COX4] group (101537037 [COX4], 101546155 [COX4], 101551395 [COX5A], 101540298 [COX5B], 101543393 [COX6A], 101551148 [COX6A], 101543526 [COX6B], 101556738 [COX6B], 101541919 [COX7A], 101551390 [COX7A], 101555790 [COX7A], 101551046 [COX7B]) (indirect effect)
  Superoxide/Hydrogen peroxide/Peroxynitrite -| SLC1A2
  BCL2 -/- 101538879 [CYC] group
  ALS2 --- RAC1
  ALS2 -/- RAB5A
  NOS2 -> Nitric oxide
  PINK1 -> PRKN
  the complex of TBK1 + TANK -> SMCR8 (phosphorylation)
  the complex of TBK1 + TANK -/- OPTN; SQSTM1
  SQSTM1 -/- MAP1LC3B/MAP1LC3A
  OPTN -/- MAP1LC3B/MAP1LC3A
  MTOR -| the complex of ULK1/ULK2 + ATG13 + RB1CC1 + ATG101 (phosphorylation)
  the complex of C9orf72 + WDR41 + SMCR8 -> RAB8A/RAB39B/101538243 [RAB39B]
  RAB1A/101542292 [RAB1A] -/- C9orf72
  C9orf72 -/- the complex of ULK1/ULK2 + ATG13 + RB1CC1 + ATG101
  AMBRA1 -> the complex of BECN2/BECN1 + PIK3R4 + NRBF2 + PIK3C3 + ATG14 (phosphorylation)
  the complex of BECN2/BECN1 + PIK3R4 + NRBF2 + PIK3C3 + ATG14 -> 1-Phosphatidyl-1D-myo-inositol 3-phosphate
  1-Phosphatidyl-1D-myo-inositol 3-phosphate -> WIPI2/101536838 [WIPI1_2]
  ATG2B/ATG2A --- WIPI2/101536838 [WIPI1_2]
  SOD1 -| the complex of PSMA6 group (PSMA6, PSMA2, PSMA4, PSMA8, PSMA7, PSMA5, PSMA1, PSMA3, PSMB6, PSMB7, PSMB3, PSMB2, PSMB5, PSMB1, PSMB4, 101552218 [PSMA3], 101556230 [PSMB7]) + PSMC2 group (PSMC2, PSMC1, PSMC4, PSMC6, PSMC3, PSMC5, PSMD2, PSMD1, PSMD3, PSMD9, PSMD12, PSMD11, PSMD6, PSMD7, PSMD13, PSMD4, PSMD14, PSMD8, ADRM1, 101550826 [PSMC4], 101559116 [PSMC5], 105943520 [PSMD3], 101543824 [PSMD4]) (phosphorylation)
  SOD1 -/- PPP3CA group (PPP3CA, PPP3CB, PPP3CC, PPP3R2, PPP3R1)
  SOD1 -| DERL1
  PPP3CA group -/- TARDBP
  TARDBP -| the complex of PSMA6 group + PSMC2 group (indirect effect)
  the complex of ULK1/ULK2 + ATG13 + ATG101 -> the complex of BECN2/BECN1 + PIK3R4 + NRBF2 + PIK3C3 + ATG14 (phosphorylation)
  NCBP1 --- RNA
  NXF1/101537846 [NXF]/101554047 [NXF] --- RNA
  ALYREF/101546204 [THOC4] --- RNA
  NXT1/NXT2 --- RNA
  SRSF3/SRSF7 --- RNA
  the complex of PRKN + HDAC6 -> TARDBP (ubiquitination)
  TARDBP -/- RNA
  FUS -/- RNA
  ATXN2/ATXN2L -/- RNA
  HNRNPA3/HNRNPA1/HNRNPA2B1 -/- RNA
  L-Glutamate -> GRIA1 group (GRIA1, GRIA2, GRIN1, GRIN2A, GRIN2B, GRIN2C, GRIN2D)
  SOD1 -| HSPA5 (phosphorylation)
  HSPA5 -| ATF6; ERN1; EIF2AK3 (phosphorylation)
  ERN1 -> XBP1; TRAF2
  TRAF2 -> MAP3K5; 105942814 [CASP12]
  ATF6 => DDIT3
  EIF2AK3 -> EIF2S1/101555179 [EIF2S1]
  EIF2S1/101555179 [EIF2S1] -> ATF4
  ATF4 => DDIT3
  CHCHD10 -/- TARDBP
  VAPB/101536865 [VAPB] -| ATF6 (phosphorylation)
  TNF -> TNFRSF1A
  TNFRSF1A -> DAXX
  DAXX -> MAP3K5
  MAP3K5 -> MAP2K3; MAP2K6 (phosphorylation)
  MAP2K6 -> MAPK14 group (MAPK14, MAPK13, MAPK12, MAPK11) (phosphorylation)
  MAPK14 group phosphorylates NEFL, NEFM and NEFH
  NEFH -| KIF5C group (KIF5C, KIF5B, KIF5A, KLC3, KLC1, KLC4, KLC2)
  NEFM -| KIF5C group
  NEFL -| KIF5C group
  MAP2K3 -> MAPK14 group (phosphorylation)
  NOS1 -> Nitric oxide
  NRG1 group (NRG1, NRG2, NRG3, NRG4) -/- ERBB4
  Copper -> SOD1
  SOD1 -> Hydrogen peroxide
  GPX3 group (GPX3, GPX6, GPX1, GPX8, GPX2, GPX7) -> H2O
  CAT -> H2O
  SOD1 -> Hydroxyl radical
  Hydroxyl radical -| NEFL; NEFM; NEFH
  SOD1 -| NEFL
  PRPH --- NEFL; NEFM; NEFH
  SOD1 -| the complex of DCTN1 group (DCTN1, DCTN2, DCTN3, DCTN4, DCTN5, DCTN6, ACTR1B, ACTR1A, ACTR10) + DNAH7 group (DNAH7, DNAH10, DNAH17, DNAH2, DNAH14, DNAH11, DNAH6, DNAH12, DNAH3, DNAH8, DNAH9, DNAH1, DNAH5, DNALI1, DNAI1, DNAI2, DNAL1, DNAL4)

Genes
  SDHA (101551181): succinate dehydrogenase [ubiquinone] flavoprotein subunit, mitochondrial [K00234; EC 1.3.5.1]
  SDHB (101554907): succinate dehydrogenase [ubiquinone] iron-sulfur subunit, mitochondrial [K00235; EC 1.3.5.1]
  SDHC (101554761): succinate dehydrogenase cytochrome b560 subunit, mitochondrial [K00236]
  SDHD (101538333): succinate dehydrogenase [ubiquinone] cytochrome b small subunit, mitochondrial isoform X1 [K00237]
  101555430: cytochrome b-c1 complex subunit Rieske, mitochondrial [K00411; EC 7.1.1.8]
  101555423: cytochrome c1, heme protein, mitochondrial [K00413]
  101548951: cytochrome b-c1 complex subunit 1, mitochondrial [K00414]
  101544373: LOW QUALITY PROTEIN: cytochrome b-c1 complex subunit 2, mitochondrial-like [K00415]
  101545563: cytochrome b-c1 complex subunit 2, mitochondrial [K00415]
  101545363: cytochrome b-c1 complex subunit 6, mitochondrial [K00416]
  101558821: cytochrome b-c1 complex subunit 7 [K00417]
  101540389: cytochrome b-c1 complex subunit 8 [K00418]
  101553451: cytochrome b-c1 complex subunit 9 [K00419]
  101539972: cytochrome b-c1 complex subunit 10 [K00420]
  GPX3 (101537473): glutathione peroxidase [K00432; EC 1.11.1.9]
  GPX6 (101537693): glutathione peroxidase [K00432; EC 1.11.1.9]
  GPX1 (101544451): glutathione peroxidase [K00432; EC 1.11.1.9]
  GPX8 (101549186): glutathione peroxidase [K00432; EC 1.11.1.9]
  GPX2 (101555739): glutathione peroxidase [K00432; EC 1.11.1.9]
  GPX7 (101558057): glutathione peroxidase [K00432; EC 1.11.1.9]
  PIK3C3 (101554294): phosphatidylinositol 3-kinase catalytic subunit type 3 [K00914; EC 2.7.1.137]
  101552446: caspase-1-like [K01370; EC 3.4.22.36]
  APAF1 (101537432): apoptotic protease-activating factor 1 [K02084]
  ATP5PB (101553732): ATP synthase F(0) complex subunit B1, mitochondrial [K02127]
  ATP5MC3 (101540173): ATP synthase F(0) complex subunit C3, mitochondrial [K02128]
  101546618: LOW QUALITY PROTEIN: ATP synthase F(0) complex subunit C2, mitochondrial-like [K02128]
  ATP5MC2 (101547279): ATP synthase F(0) complex subunit C2, mitochondrial [K02128]
  ATP5MC1 (101552989): ATP synthase F(0) complex subunit C1, mitochondrial [K02128]
  ATP5PF (101543863): ATP synthase-coupling factor 6, mitochondrial [K02131]
  101538160: LOW QUALITY PROTEIN: ATP synthase subunit alpha, mitochondrial-like [K02132]
  ATP5F1A (101539577): ATP synthase subunit alpha, mitochondrial isoform X1 [K02132]
  101544645: LOW QUALITY PROTEIN: ATP synthase subunit alpha, mitochondrial-like [K02132]
  ATP5F1B (101550289): ATP synthase subunit beta, mitochondrial [K02133; EC 7.1.2.2]
  ATP5F1D (101538919): ATP synthase subunit delta, mitochondrial [K02134]
  ATP5F1C (101554727): ATP synthase subunit gamma, mitochondrial isoform X1 [K02136]
  101543369: ATP synthase subunit O, mitochondrial-like [K02137]
  ATP5PO (101557303): ATP synthase subunit O, mitochondrial [K02137]
  ATP5PD (101544721): ATP synthase subunit d, mitochondrial isoform X1 [K02138]
  BAD (101549930): bcl2-associated agonist of cell death [K02158]
  BAX (101540951): apoptosis regulator BAX isoform X1 [K02159]
  BCL2 (101545820): apoptosis regulator Bcl-2 [K02161]
  CASP3 (101539340): caspase-3 [K02187; EC 3.4.22.56]
  101537037: cytochrome c oxidase subunit 4 isoform 2, mitochondrial [K02263]
  101546155: uncharacterized protein LOC101546155 [K02263]
  101551395: cytochrome c oxidase subunit 5A, mitochondrial [K02264]
  101540298: cytochrome c oxidase subunit 5B, mitochondrial [K02265]
  101543393: cytochrome c oxidase subunit 6A1, mitochondrial [K02266]
  101551148: cytochrome c oxidase subunit 6A2, mitochondrial [K02266]
  101543526: cytochrome c oxidase subunit 6B1 [K02267]
  101556738: cytochrome c oxidase subunit 6B2 [K02267]
  101541919: cytochrome c oxidase subunit 7A1, mitochondrial [K02270]
  101551390: cytochrome c oxidase subunit 7A2, mitochondrial [K02270]
  101555790: LOW QUALITY PROTEIN: uncharacterized protein LOC101555790 [K02270]
  101551046: cytochrome c oxidase subunit 7B, mitochondrial [K02271]
  DAXX (101539892): death domain-associated protein 6 [K02308]
  PSMA1 (101554859): proteasome subunit alpha type-1 [K02725; EC 3.4.25.1]
  PSMA2 (101553626): proteasome subunit alpha type-2 [K02726; EC 3.4.25.1]
  PSMA3 (101547823): proteasome subunit alpha type-3 isoform X1 [K02727; EC 3.4.25.1]
  101552218: proteasome subunit alpha type-3 [K02727; EC 3.4.25.1]
  PSMA4 (101549909): proteasome subunit alpha type-4 isoform X1 [K02728; EC 3.4.25.1]
  PSMA5 (101543171): proteasome subunit alpha type-5 [K02729; EC 3.4.25.1]
  PSMA6 (101545231): proteasome subunit alpha type-6 [K02730; EC 3.4.25.1]
  PSMA8 (101546882): proteasome subunit alpha type-7-like [K02731; EC 3.4.25.1]
  PSMA7 (101550463): proteasome subunit alpha type-7 [K02731; EC 3.4.25.1]
  PSMB1 (101548698): proteasome subunit beta type-1 [K02732; EC 3.4.25.1]
  PSMB2 (101559157): proteasome subunit beta type-2 [K02734; EC 3.4.25.1]
  PSMB3 (101559049): proteasome subunit beta type-3 [K02735; EC 3.4.25.1]
  PSMB4 (101557828): proteasome subunit beta type-4 [K02736; EC 3.4.25.1]
  PSMB5 (101549106): proteasome subunit beta type-5 [K02737; EC 3.4.25.1]
  PSMB6 (101550223): proteasome subunit beta type-6 [K02738; EC 3.4.25.1]
  PSMB7 (101548680): proteasome subunit beta type-7 [K02739; EC 3.4.25.1]
  101556230: LOW QUALITY PROTEIN: proteasome subunit beta type-7-like [K02739; EC 3.4.25.1]
  PSMD2 (101547474): 26S proteasome regulatory subunit N1 [K03028]
  101543824: 26S proteasome regulatory subunit N10 [K03029]
  PSMD4 (101556293): 26S proteasome regulatory subunit N10 [K03029]
  PSMD14 (101557432): 26S proteasome non-ATPase regulatory subunit 14 [K03030]
  PSMD8 (101548623): 26S proteasome regulatory subunit N12 [K03031]
  PSMD1 (101547328): 26S proteasome regulatory subunit N2 [K03032]
  PSMD3 (101542042): 26S proteasome regulatory subunit N3 [K03033]
  105943520: 26S proteasome regulatory subunit N3 [K03033]
  PSMD12 (101543777): 26S proteasome regulatory subunit N5 [K03035]
  PSMD11 (101543649): 26S proteasome regulatory subunit N6 [K03036]
  PSMD6 (101554952): 26S proteasome regulatory subunit N7 [K03037]
  PSMD7 (101544046): 26S proteasome regulatory subunit N8 [K03038]
  PSMD13 (101551006): 26S proteasome regulatory subunit N9 [K03039]
  PSMC2 (101543084): 26S proteasome regulatory subunit T1 [K03061]
  PSMC1 (101553691): 26S proteasome regulatory subunit T2 [K03062]
  PSMC4 (101537420): 26S proteasome regulatory subunit T3 [K03063]
  101550826: 26S proteasome regulatory subunit T3 [K03063]
  PSMC6 (101538687): 26S proteasome regulatory subunit T4 [K03064]
  PSMC3 (101549230): 26S proteasome regulatory subunit T5 [K03065]
  PSMC5 (101554162): 26S proteasome regulatory subunit T6 [K03066]
  101559116: 26S proteasome regulatory subunit T6 [K03066]
  TNF (101558664): tumor necrosis factor [K03156]
  TNFRSF1A (101541261): tumor necrosis factor receptor superfamily member 1A [K03158]
  TRAF2 (101550002): TNF receptor-associated factor 2 [K03173; EC 2.3.2.27]
  EIF2S1 (101552557): eukaryotic translation initiation factor 2 subunit 1 [K03237]
  101555179: eukaryotic translation initiation factor 2 subunit 1-like [K03237]
  CAT (101538893): catalase [K03781; EC 1.11.1.6]
  NDUFS1 (101550285): NADH-ubiquinone oxidoreductase 75 kDa subunit, mitochondrial isoform X1 [K03934; EC 7.1.1.2]
  NDUFS2 (101558708): NADH dehydrogenase [ubiquinone] iron-sulfur protein 2, mitochondrial [K03935; EC 7.1.1.2]
  NDUFS3 (101550024): NADH dehydrogenase [ubiquinone] iron-sulfur protein 3, mitochondrial [K03936; EC 7.1.1.2]
  NDUFS4 (101552276): NADH dehydrogenase [ubiquinone] iron-sulfur protein 4, mitochondrial [K03937]
  NDUFS5 (101551320): NADH dehydrogenase [ubiquinone] iron-sulfur protein 5 [K03938]
  NDUFS6 (101540006): NADH dehydrogenase [ubiquinone] iron-sulfur protein 6, mitochondrial [K03939]
  101541168: NADH dehydrogenase [ubiquinone] iron-sulfur protein 6, mitochondrial-like [K03939]
  NDUFS7 (101559074): NADH dehydrogenase [ubiquinone] iron-sulfur protein 7, mitochondrial [K03940; EC 7.1.1.2]
  NDUFS8 (101553637): NADH dehydrogenase [ubiquinone] iron-sulfur protein 8, mitochondrial [K03941; EC 7.1.1.2]
  NDUFV1 (101552131): NADH dehydrogenase [ubiquinone] flavoprotein 1, mitochondrial isoform X1 [K03942; EC 7.1.1.2]
  NDUFV2 (101558520): NADH dehydrogenase [ubiquinone] flavoprotein 2, mitochondrial [K03943; EC 7.1.1.2]
  NDUFV3 (101540968): NADH dehydrogenase (ubiquinone) flavoprotein 3 [K03944]
  NDUFA2 (101551755): NADH dehydrogenase [ubiquinone] 1 alpha subcomplex subunit 2 [K03946]
  NDUFA3 (101543334): NADH dehydrogenase [ubiquinone] 1 alpha subcomplex subunit 3 [K03947]
  COXFA4 (101544921): cytochrome c oxidase subunit NDUFA4 [K03948]
  NDUFA5 (101545904): NADH dehydrogenase [ubiquinone] 1 alpha subcomplex subunit 5 isoform X1 [K03949]
  101554385: NADH dehydrogenase [ubiquinone] 1 alpha subcomplex subunit 5-like isoform X1 [K03949]
  NDUFA6 (101546024): NADH dehydrogenase [ubiquinone] 1 alpha subcomplex subunit 6 [K03950]
  105943548: NADH dehydrogenase [ubiquinone] 1 alpha subcomplex subunit 6-like [K03950]
  NDUFA7 (101553539): LOW QUALITY PROTEIN: NADH dehydrogenase [ubiquinone] 1 alpha subcomplex subunit 7 [K03951]
  NDUFA8 (101550865): NADH dehydrogenase [ubiquinone] 1 alpha subcomplex subunit 8 [K03952]
  NDUFA9 (101542674): NADH dehydrogenase [ubiquinone] 1 alpha subcomplex subunit 9, mitochondrial [K03953]
  NDUFA10 (101544570): NADH dehydrogenase [ubiquinone] 1 alpha subcomplex subunit 10, mitochondrial [K03954]
  NDUFAB1 (101552611): acyl carrier protein, mitochondrial [K03955]
  NDUFA11 (101547468): NADH dehydrogenase [ubiquinone] 1 alpha subcomplex subunit 11-like [K03956]
  NDUFA11 (101549676): NADH dehydrogenase [ubiquinone] 1 alpha subcomplex subunit 11 [K03956]
  NDUFB1 (101548133): NADH dehydrogenase [ubiquinone] 1 beta subcomplex subunit 1 [K03957]
  NDUFB2 (101550944): NADH dehydrogenase [ubiquinone] 1 beta subcomplex subunit 2, mitochondrial [K03958]
  NDUFB3 (101542801): NADH dehydrogenase [ubiquinone] 1 beta subcomplex subunit 3 [K03959]
  NDUFB4 (101558498): NADH dehydrogenase [ubiquinone] 1 beta subcomplex subunit 4 [K03960]
  101537479: LOW QUALITY PROTEIN: NADH dehydrogenase [ubiquinone] 1 beta subcomplex subunit 5, mitochondrial-like [K03961]
  NDUFB5 (101550923): NADH dehydrogenase [ubiquinone] 1 beta subcomplex subunit 5, mitochondrial [K03961]
  NDUFB6 (101542269): NADH dehydrogenase [ubiquinone] 1 beta subcomplex subunit 6 isoform X1 [K03962]
  NDUFB7 (101542877): NADH dehydrogenase [ubiquinone] 1 beta subcomplex subunit 7 [K03963]
  NDUFB8 (101544724): NADH dehydrogenase [ubiquinone] 1 beta subcomplex subunit 8, mitochondrial [K03964]
  NDUFB9 (101556879): NADH dehydrogenase [ubiquinone] 1 beta subcomplex subunit 9 [K03965]
  NDUFB10 (101544144): NADH dehydrogenase [ubiquinone] 1 beta subcomplex subunit 10 [K03966]
  NDUFC1 (101552172): NADH dehydrogenase [ubiquinone] 1 subunit C1, mitochondrial [K03967]
  NDUFC2 (101538589): NADH dehydrogenase [ubiquinone] 1 subunit C2 [K03968]
  PPP3CA (101555223): serine/threonine-protein phosphatase 2B catalytic subunit alpha isoform [K04348; EC 3.1.3.16]
  PPP3CB (101557366): serine/threonine-protein phosphatase 2B catalytic subunit beta isoform isoform X1 [K04348; EC 3.1.3.16]
  PPP3CC (101558512): serine/threonine-protein phosphatase 2B catalytic subunit gamma isoform [K04348; EC 3.1.3.16]
  ATF4 (101539159): cyclic AMP-dependent transcription factor ATF-4 [K04374]
  RAC1 (101557373): ras-related C3 botulinum toxin substrate 1 [K04392]
  CASP9 (101537803): caspase-9 [K04399; EC 3.4.22.62]
  MAP3K5 (101547499): mitogen-activated protein kinase kinase kinase 5 [K04426; EC 2.7.11.25]
  MAP2K3 (101555912): dual specificity mitogen-activated protein kinase kinase 3 isoform X1 [K04432; EC 2.7.12.2]
  MAP2K6 (101542881): dual specificity mitogen-activated protein kinase kinase 6 [K04433; EC 2.7.12.2]
  MAPK14 (101536977): mitogen-activated protein kinase 14 isoform X1 [K04441; EC 2.7.11.24]
  MAPK13 (101537598): mitogen-activated protein kinase 13 [K04441; EC 2.7.11.24]
  MAPK12 (101545321): mitogen-activated protein kinase 12 [K04441; EC 2.7.11.24]
  MAPK11 (101554044): mitogen-activated protein kinase 11 [K04441; EC 2.7.11.24]
  TP53 (101558045): cellular tumor antigen p53 isoform X1 [K04451]
  DDIT3 (101555958): DNA damage-inducible transcript 3 protein [K04452]
  UBQLN1 (101536885): ubiquilin-1 isoform X1 [K04523]
  UBQLN3 (101537409): ubiquilin-3 [K04523]
  UBQLN4 (101539544): ubiquilin-4 isoform X1 [K04523]
  UBQLN2 (101543236): ubiquilin-2 isoform X1 [K04523]
  PRKN (101557307): E3 ubiquitin-protein ligase parkin [K04556; EC 2.3.2.31]
  SOD1 (101540260): superoxide dismutase [Cu-Zn] [K04565; EC 1.15.1.1]
  CCS (101544825): copper chaperone for superoxide dismutase [K04569]
  101542397: Bcl-2-like 1 (apoptosis regulator Bcl-X) [K04570]
  BCL2L1 (101558524): bcl-2-like protein 1 isoform X1 [K04570]
  NEFL (101543946): neurofilament light polypeptide [K04572]
  NEFM (101544207): neurofilament medium polypeptide isoform X1 [K04573]
  NEFH (101551412): neurofilament heavy polypeptide [K04574]
  ALS2 (101544120): amyotrophic lateral sclerosis 2 protein [K04575]
  DCTN1 (101543316): dynactin subunit 1 isoform X1 [K04648]
  BID (101546492): BH3-interacting domain death agonist [K04726]
  105942814: caspase-12-like [K04741; EC 3.4.22.-]
  ITPR3 (101555935): inositol 1,4,5-trisphosphate receptor type 3 [K04960]
  ERBB4 (101557114): receptor tyrosine-protein kinase erbB-4 isoform X1 [K05085; EC 2.7.10.1]
  GRIA1 (101553613): glutamate receptor 1 [K05197]
  GRIA2 (101537905): glutamate receptor 2 isoform X1 [K05198]
  GRIN1 (101558347): glutamate receptor ionotropic, NMDA 1 [K05208]
  GRIN2A (101552794): glutamate receptor ionotropic, NMDA 2A isoform X1 [K05209]
  GRIN2B (101542767): glutamate receptor ionotropic, NMDA 2B [K05210]
  GRIN2C (101541195): glutamate receptor ionotropic, NMDA 2C [K05211]
  GRIN2D (101557019): glutamate receptor ionotropic, NMDA 2D [K05212]
  TBK1 (101542553): serine/threonine-protein kinase TBK1 isoform X2 [K05410; EC 2.7.11.10]
  NRG1 (101550325): neuregulin 1 [K05455]
  NRG2 (101546976): neuregulin 2 [K05456]
  NRG3 (101539767): neuregulin 3 [K05457]
  NRG4 (101555908): neuregulin 4 [K05458]
  SLC1A2 (101541956): excitatory amino acid transporter 2 [K05613]
  PINK1 (101547033): serine/threonine-protein kinase PINK1, mitochondrial [K05688; EC 2.7.11.1]
  ACTB (101544993): actin, cytoplasmic 1 isoform X1 [K05692]
  101545833: actin, cytoplasmic 2-like [K05692]
  101548998: actin-5C-like [K05692]
  ACTG1 (101557116): actin, cytoplasmic 2 [K05692]
  PFN3 (101537472): profilin-3 [K05759]
  PFN2 (101546263): profilin-2 [K05759]
  PFN4 (101548397): profilin-4 [K05759]
  PFN1 (101552349): profilin-1 [K05759]
  VDAC1 (101557440): voltage-dependent anion-selective channel protein 1 [K05862]
  PPP3R2 (101541742): calcineurin subunit B type 2 [K06268]
  PPP3R1 (101556800): calcineurin subunit B type 1 [K06268]
  ADRM1 (101540957): 26S proteasome regulatory subunit N13 [K06691]
  PSMD9 (101555120): 26S proteasome regulatory subunit N4 [K06693]
  MTOR (101554656): LOW QUALITY PROTEIN: serine/threonine-protein kinase mTOR [K07203; EC 2.7.11.1]
  TUBAL3 (101544771): tubulin alpha chain-like 3 [K07374]
  101548554: tubulin alpha-8 chain-like [K07374]
  101548571: tubulin alpha-3 chain-like [K07374]
  TUBA3E (101548830): tubulin alpha-3E chain isoform X2 [K07374]
  101550396: tubulin alpha-1A chain-like [K07374]
  TUBA8 (101551513): tubulin alpha-8 chain [K07374]
  TUBA4A (101551689): tubulin alpha-4A chain [K07374]
  101552730: tubulin alpha-1C chain-like [K07374]
  TUBA1C (101554508): tubulin alpha-1C chain [K07374]
  TUBA1B (101554774): tubulin alpha-1B chain isoform X2 [K07374]
  105942847: LOW QUALITY PROTEIN: uncharacterized protein LOC105942847 [K07374]
  TUBB2B (101537945): tubulin beta-2B chain isoform X1 [K07375]
  TUBB6 (101538830): tubulin beta-6 chain [K07375]
  101541131: tubulin beta chain-like isoform X1 [K07375]
  TUBB1 (101546764): tubulin beta-1 chain [K07375]
  TUBB3 (101547010): tubulin beta-3 chain isoform X3 [K07375]
  TUBB4A (101547729): tubulin beta-4A chain isoform X2 [K07375]
  TUBB4B (101548768): tubulin beta chain isoform X1 [K07375]
  101551364: tubulin beta chain [K07375]
  PRPH (101554249): LOW QUALITY PROTEIN: peripherin [K07607]
  101542292: ras-related protein ORAB-1-like [K07874]
  RAB1A (101551751): ras-related protein Rab-1A isoform X1 [K07874]
  RAB5A (101546359): ras-related protein Rab-5A isoform X1 [K07887]
  RAB8A (101545437): ras-related protein Rab-8A [K07901]
  101538243: ras-related protein Rab-39B-like [K07925]
  RAB39B (101558231): ras-related protein Rab-39B [K07925]
  ULK2 (101538230): serine/threonine-protein kinase ULK2 [K08269; EC 2.7.11.1]
  ATG13 (101545799): autophagy-related protein 13 isoform X1 [K08331]
  PIK3R4 (101543009): phosphoinositide 3-kinase regulatory subunit 4 [K08333; EC 2.7.11.1]
  BECN2 (101556389): beclin-2 [K08334]
  BECN1 (101557880): beclin-1 [K08334]
  101538879: cytochrome c [K08738]
  101543860: cytochrome c [K08738]
  101549686: cytochrome c [K08738]
  101558408: cytochrome c [K08738]
  ERN1 (101546144): serine/threonine-protein kinase/endoribonuclease IRE1 [K08852; EC 2.7.11.1, 3.1.26.-]
  EIF2AK3 (101552290): eukaryotic translation initiation factor 2-alpha kinase 3 [K08860; EC 2.7.11.1]
  XBP1 (101550010): LOW QUALITY PROTEIN: X-box-binding protein 1 [K09027]
  ATF6 (101552652): cyclic AMP-dependent transcription factor ATF-6 alpha [K09054]
  TPR (101544270): nucleoprotein TPR [K09291]
  HSPA5 (101546566): 78 kDa glucose-regulated protein [K09490; EC 5.6.1.10]
  KIF5C (101539289): kinesin heavy chain isoform 5C [K10396; EC 5.6.1.3]
  KIF5B (101552000): kinesin-1 heavy chain isoform X2 [K10396; EC 5.6.1.3]
  KIF5A (101556227): kinesin heavy chain isoform 5A [K10396; EC 5.6.1.3]
  KLC3 (101539328): kinesin light chain 3 [K10407]
  KLC1 (101541325): kinesin light chain 1 [K10407]
  KLC4 (101545134): kinesin light chain 4 isoform X1 [K10407]
  KLC2 (101547360): kinesin light chain 2 [K10407]
  DNAH7 (101536811): dynein heavy chain 7, axonemal [K10408]
  DNAH10 (101538811): dynein heavy chain 10, axonemal [K10408]
  DNAH17 (101540004): dynein heavy chain 17, axonemal [K10408]
  DNAH2 (101540719): dynein heavy chain 2, axonemal [K10408]
  DNAH14 (101543639): LOW QUALITY PROTEIN: dynein heavy chain 14, axonemal [K10408]
  DNAH11 (101545471): dynein heavy chain 11, axonemal [K10408]
  DNAH6 (101546217): dynein heavy chain 6, axonemal [K10408]
  DNAH12 (101546656): dynein heavy chain 12, axonemal [K10408]
  DNAH3 (101548110): LOW QUALITY PROTEIN: dynein heavy chain 3, axonemal [K10408]
  DNAH8 (101548533): dynein heavy chain 8, axonemal [K10408]
  DNAH9 (101550927): dynein heavy chain 9, axonemal [K10408]
  DNAH1 (101551411): dynein heavy chain 1, axonemal [K10408]
  DNAH5 (101554918): dynein heavy chain 5, axonemal [K10408]
  DNAI1 (101538143): dynein intermediate chain 1, axonemal [K10409]
  DNALI1 (101554762): axonemal dynein light intermediate polypeptide 1 [K10410]
  DNAL1 (101540400): dynein light chain 1, axonemal [K10411]
  DNAL4 (101537560): dynein light chain 4, axonemal [K10412]
  DCTN2 (101556587): dynactin subunit 2 isoform X1 [K10424]
  DCTN3 (101546242): dynactin subunit 3 isoform X1 [K10425]
  DCTN4 (101547107): dynactin subunit 4 isoform X1 [K10426]
  DCTN5 (101547132): dynactin subunit 5 [K10427]
  DCTN6 (101551025): dynactin subunit 6 [K10428]
  MAP1LC3B (101543261): microtubule-associated proteins 1A/1B light chain 3B [K10435]
  MAP1LC3A (101548940): microtubule-associated proteins 1A/1B light chain 3A [K10435]
  SETX (101557991): probable helicase senataxin [K10706; EC 5.6.2.5, 5.6.2.3]
  101536865: LOW QUALITY PROTEIN: vesicle-associated membrane protein-associated protein B-like [K10707]
  VAPB (101543073): vesicle-associated membrane protein-associated protein B/C [K10707]
  DNAI2 (101556503): dynein intermediate chain 2, axonemal [K11143]
  NDUFB11 (101546564): NADH dehydrogenase [ubiquinone] 1 beta subcomplex subunit 11, mitochondrial [K11351]
  NDUFA12 (101546611): NADH dehydrogenase [ubiquinone] 1 alpha subcomplex subunit 12 [K11352]
  NDUFA13 (101558634): LOW QUALITY PROTEIN: NADH dehydrogenase [ubiquinone] 1 alpha subcomplex subunit 13 [K11353]
  HDAC6 (101543916): histone deacetylase 6 [K11407; EC 3.5.1.98]
  TOMM40 (101541778): mitochondrial import receptor subunit TOM40 [K11518]
  TOMM40L (101558440): mitochondrial import receptor subunit TOM40 [K11518]
  DERL1 (101559225): Derlin-1 [K11519]
  RANBP2 (101540874): E3 SUMO-protein ligase RanBP2 [K12172; EC 2.3.2.-]
  CHMP2B (101545311): charged multivesicular body protein 2b [K12192]
  TANK (101538094): TRAF family member-associated NF-kappa-B activator [K12650]
  HNRNPA3 (101542188): heterogeneous nuclear ribonucleoprotein A3 isoform X1 [K12741]
  HNRNPA1 (101557930): heterogeneous nuclear ribonucleoprotein A1 isoform X1 [K12741]
  101546204: THO complex subunit 4 [K12881]
  ALYREF (101551621): THO complex subunit 4 [K12881]
  NCBP1 (101558728): nuclear cap-binding protein subunit 1 [K12882]
  SRSF3 (101544179): serine/arginine-rich splicing factor 3 [K12892]
  SRSF7 (101540241): serine/arginine-rich splicing factor 7 [K12896]
  FUS (101546135): RNA-binding protein FUS [K13098]
  HNRNPA2B1 (101542297): heterogeneous nuclear ribonucleoproteins A2/B1 [K13158]
  MATR3 (101546020): matrin 3 [K13213]
  NOS1 (101559239): nitric oxide synthase, brain [K13240; EC 1.14.13.39]
  NOS2 (101548820): nitric oxide synthase, inducible [K13241; EC 1.14.13.39]
  VCP (101548352): transitional endoplasmic reticulum ATPase [K13525]
  SEC13 (101537050): protein SEC13 homolog [K14004]
  101537846: nuclear RNA export factor 2 [K14284]
  NXF1 (101540443): nuclear RNA export factor 1 isoform X1 [K14284]
  101554047: nuclear RNA export factor 2-like [K14284]
  NXT1 (101538019): NTF2-related export protein 1 [K14285]
  NXT2 (101539503): NTF2-related export protein 2 [K14285]
  NUP50 (101558433): nuclear pore complex protein Nup50 [K14295]
  101537960: nuclear pore complex protein Nup153 [K14296]
  NUP153 (101557541): nuclear pore complex protein Nup153 [K14296]
  NUP98 (101548259): nuclear pore complex protein Nup98-Nup96 isoform X1 [K14297]
  RAE1 (101538147): mRNA export factor [K14298]
  SEH1L (101542089): nucleoporin SEH1 [K14299]
  NUP133 (101554518): nuclear pore complex protein Nup133 [K14300]
  NUP107 (101542019): nuclear pore complex protein Nup107 [K14301]
  NUP37 (101553400): nuclear pore complex protein Nup37 [K14302]
  NUP160 (101557199): nuclear pore complex protein Nup160 [K14303]
  NUP85 (101538023): nuclear pore complex protein Nup85 [K14304]
  NUP43 (101538802): nuclear pore complex protein Nup43 [K14305]
  NUP62CL (101542933): nuclear pore complex protein Nup62 [K14306]
  NUP62 (101550375): nuclear pore complex protein Nup62 [K14306]
  NUP58 (101544940): nucleoporin p58/p45 [K14307]
  101558072: nucleoporin p58/p45 [K14307]
  NUP54 (101557010): nuclear pore complex protein Nup54 [K14308]
  NUP93 (101544743): nuclear pore complex protein Nup93 [K14309]
  NUP205 (101555538): nuclear pore complex protein Nup205 [K14310]
  NUP188 (101544895): nuclear pore complex protein Nup188 [K14311]
  NUP155 (101544863): nuclear pore complex protein Nup155 [K14312]
  NUP35 (101548885): nuclear pore complex protein Nup53 [K14313]
  NUP210L (101554168): nuclear pore complex protein Nup210 [K14314]
  NUP210 (101558528): nuclear pore complex protein Nup210 [K14314]
  NDC1 (101555106): nucleoporin NDC1 [K14315]
  POM121L2 (101545457): nuclear pore complex protein Nup121 [K14316]
  POM121C (101551881): nuclear pore complex protein Nup121 [K14316]
  NUP214 (101537748): nuclear pore complex protein Nup214 [K14317]
  NUP88 (101548650): nuclear pore complex protein Nup88 [K14318]
  SQSTM1 (101556281): sequestosome-1 [K14381]
  ACTR1B (101540037): beta-centractin [K16575]
  ACTR1A (101558361): alpha-centractin [K16575]
  ACTR10 (101547546): actin-related protein 10 [K16576]
  ANG (101559313): angiogenin [K16631; EC 3.1.27.-]
  ANXA11 (101552394): annexin A11 isoform X1 [K17095]
  ANXA7 (101557996): annexin A7 isoform X1 [K17095]
  RB1CC1 (101542912): RB1-inducible coiled-coil protein 1 isoform X1 [K17589]
  ATG14 (101543712): beclin 1-associated autophagy-related key regulator [K17889]
  ATG2B (101540253): autophagy-related protein 2 homolog B [K17906]
  ATG2A (101555051): autophagy-related protein 2 homolog A [K17906]
  101536838: WD repeat domain phosphoinositide-interacting protein 2-like [K17908]
  WIPI2 (101538208): WD repeat domain phosphoinositide-interacting protein 2 [K17908]
  AMBRA1 (101544558): activating molecule in BECN1-regulated autophagy protein 1 isoform X1 [K17985]
  GLE1 (101546738): nucleoporin GLE1 [K18723]
  SPG11 (101543997): spatacsin [K19026]
  ATG101 (101542100): autophagy-related protein 101 [K19730]
  OPTN (101557954): optineurin [K19946]
  SIGMAR1 (101546504): sigma non-opioid intracellular receptor [K20719]
  MCU (101544899): calcium uniporter protein, mitochondrial [K20858]
  NRBF2 (101539186): nuclear receptor-binding factor 2 isoform X1 [K21246]
  ULK1 (101550164): serine/threonine-protein kinase ULK1 [K21357; EC 2.7.11.1]
  CHCHD10 (101559131): coiled-coil-helix-coiled-coil-helix domain-containing protein 10 [K22759]
  FIG4 (101558856): polyphosphoinositide phosphatase [K22913; EC 3.1.3.-]
  TARDBP (101549888): TAR DNA-binding protein 43 [K23600]
  C9orf72 (101540685): protein C9orf72 homolog [K23609]
  WDR41 (101539876): WD repeat-containing protein 41 [K23610]
  SMCR8 (101538737): smith-Magenis syndrome chromosomal region candidate gene 8 protein [K23611]
  ATXN2 (101537383): ataxin-2 [K23625]
  ATXN2L (101557277): ataxin-2 [K23625]

Name of this pathway: Amyotrophic lateral sclerosis - Sorex araneus (European shrew)
KEGG pathway sara05014
Class: Human Diseases > Neurodegenerative disease
